Organism: Mycoplasmopsis citelli. Proteins placed by automatic annotation (unreviewed entries).

Member: acyl phosphate:glycerol-3-phosphate acyltransferase (EC 2.3.1.275). Genes: plsY (NCTC10181_00488, A0A449B211)
  an acyl phosphate + sn-glycerol 3-phosphate = a 1-acyl-sn-glycero-3-phosphate + phosphate [RHEA:34075]
Member: phosphate acyltransferase (EC 2.3.1.274). Genes: plsX (NCTC10181_00528, A0A449B247)
  a fatty acyl-[ACP] + phosphate = an acyl phosphate + holo-[ACP] [RHEA:42292]

Pathway: phospholipid metabolism (lipid metabolism) in Mycoplasmopsis citelli.
